Urate degradation in Paracoccus sulfuroxidans

Class: Purine metabolism. Proteins placed by automatic annotation (unreviewed entries).

Other members. Genes: IQ24_00285 (A0A562P1D3)
